Isopentenyl diphosphate biosynthesis via mevalonate pathway in Legionella santicrucis

Class: Isoprenoid biosynthesis. Proteins placed by automatic annotation (unreviewed entries).

Other members. Genes: Lsan_2772 (A0A0W0YIZ9)
